A KEGG organism pathway
Organism: Gordonia rubripertincta (Prokaryotes > Bacteria > Actinomycetota > Gordonia)
Derived from the reference map by orthology, which does not show that the pathway is active here.

[Reaction sequence 1]
Step 1: L-Ornithine <=> L-Glutamate 5-semialdehyde. L-Ornithine + 2-Oxoglutarate <=> L-Glutamate 5-semialdehyde + L-Glutamate (R00667, EC 2.6.1.13). Catalysed by ornithine--oxo-acid transaminase: rocD (GCWB2_08140).
Step 2: L-Glutamate 5-semialdehyde <=> (S)-1-Pyrroline-5-carboxylate. L-Glutamate 5-semialdehyde <=> (S)-1-Pyrroline-5-carboxylate + H2O (R03314). Non-enzymatic.
Step 3: (S)-1-Pyrroline-5-carboxylate <=> L-Proline. L-Proline + NAD+ <=> (S)-1-Pyrroline-5-carboxylate + NADH + H+ (R01248, EC 1.5.1.2). Catalysed by pyrroline-5-carboxylate reductase: proC (GCWB2_04800). Alternatively: L-Proline + NADP+ <=> (S)-1-Pyrroline-5-carboxylate + NADPH + H+ (R01251, EC 1.5.1.2). Catalysed by pyrroline-5-carboxylate reductase: proC.
Step 4: L-Proline => (S)-1-Pyrroline-5-carboxylate. L-Proline + Quinone <=> (S)-1-Pyrroline-5-carboxylate + Hydroquinone (R01253, EC 1.5.5.2). Catalysed by proline dehydrogenase: fadM (GCWB2_06645).

[Reaction sequence 2]
Step 1: L-Glutamate => L-Glutamyl 5-phosphate. ATP + L-Glutamate <=> ADP + L-Glutamyl 5-phosphate (R00239, EC 2.7.2.11). Catalysed by glutamate 5-kinase: proB (GCWB2_15015).
Step 2: L-Glutamyl 5-phosphate => L-Glutamate 5-semialdehyde. L-Glutamate 5-semialdehyde + Orthophosphate + NADP+ <=> L-Glutamyl 5-phosphate + NADPH + H+ (R03313, EC 1.2.1.41). Catalysed by glutamate-5-semialdehyde dehydrogenase: proA (GCWB2_16630).
Step 3: L-Glutamate 5-semialdehyde <=> (S)-1-Pyrroline-5-carboxylate. L-Glutamate 5-semialdehyde <=> (S)-1-Pyrroline-5-carboxylate + H2O (R03314). Non-enzymatic.
Step 4: (S)-1-Pyrroline-5-carboxylate <=> L-Proline. Reaction R01251 (proC), as in step 3 of reaction sequence 1.

[Reaction sequence 3 (genes listed for only part of it)]
Step 1: Putrescine => N-Acetylputrescine. Reaction R01156. No gene is listed for this step.
Step 2: N-Acetylputrescine => N4-Acetylaminobutanal. N-Acetylputrescine + H2O + Oxygen <=> N4-Acetylaminobutanal + Ammonia + Hydrogen peroxide (R04025, EC 1.4.3.4). Catalysed by monoamine oxidase: puo (GCWB2_09740).
Step 3: N4-Acetylaminobutanal => 4-Acetamidobutanoate. N4-Acetylaminobutanal + NAD+ + H2O <=> 4-Acetamidobutanoate + NADH + H+ (R05050, EC 1.2.1.3). Catalysed by aldehyde dehydrogenase (NAD+): GCWB2_19430, alkH (GCWB2_02055), puuC1 (GCWB2_11470), ald3 (GCWB2_11860), ald2 (GCWB2_07990), ald1 (GCWB2_06125), geoB4 (GCWB2_06200), geoB1 (GCWB2_03095), geoB2 (GCWB2_03205), geoB6 (GCWB2_12085), geoB3 (GCWB2_04505).
Step 4: 4-Acetamidobutanoate => 4-Aminobutanoate. Reaction R01987. No gene is listed for this step.

[Further reactions]
* S-Adenosylmethioninamine + Putrescine => Spermidine. S-Adenosylmethioninamine + Putrescine <=> 5'-Methylthioadenosine + Spermidine (R01920, EC 2.5.1.16). Catalysed by spermidine synthase: speE (GCWB2_03335).
* L-Glutamate 5-semialdehyde => L-Glutamate. L-Glutamate 5-semialdehyde + NADP+ + H2O <=> L-Glutamate + NADPH + H+ (R13148, EC 1.2.1.88). Catalysed by 1-pyrroline-5-carboxylate dehydrogenase: rocA1 (GCWB2_06650).
* 4-Guanidinobutanamide => 4-Guanidinobutanoate. 4-Guanidinobutanamide + H2O <=> 4-Guanidinobutanoate + Ammonia (R03180, EC 3.5.1.4). Catalysed by amidase: nylA1 (GCWB2_03290), nylA2 (GCWB2_22680).
* 4-Aminobutyraldehyde => 4-Aminobutanoate. 4-Aminobutyraldehyde + NADP+ + H2O <=> 4-Aminobutanoate + NADPH + H+ (R01986, EC 1.2.1.3). Catalysed by aldehyde dehydrogenase (NAD+): GCWB2_19430, alkH, puuC1, ald3, ald2, ald1, geoB4, geoB1, geoB2, geoB6, geoB3.
* 4-Aminobutyraldehyde => 4-Aminobutanoate. 4-Aminobutyraldehyde + NAD+ + H2O <=> 4-Aminobutanoate + NADH + H+ (R02549, EC 1.2.1.3). Catalysed by aldehyde dehydrogenase (NAD+): GCWB2_19430, alkH, puuC1, ald3, ald2, ald1, geoB4, geoB1, geoB2, geoB6, geoB3.
* Putrescine => 4-Aminobutyraldehyde. Putrescine + Pyruvate <=> 4-Aminobutyraldehyde + L-Alanine (R08714, EC 2.6.1.113). Catalysed by putrescine---pyruvate transaminase: GCWB2_14200.
* Creatinine => N-Methylhydantoin. Creatinine + H2O <=> N-Methylhydantoin + Ammonia (R02922, EC 3.5.4.21). Catalysed by cytosine/creatinine deaminase: tadA2 (GCWB2_17600).
* N-Methylhydantoin <=> N-Carbamoylsarcosine. ATP + N-Methylhydantoin + 2 H2O <=> ADP + Orthophosphate + N-Carbamoylsarcosine (R03187, EC 3.5.2.14). Catalysed by N-methylhydantoinase B: apc1 (GCWB2_00245).
* L-Glutamate 5-semialdehyde => L-Glutamate. L-Glutamate 5-semialdehyde + NAD+ + H2O <=> L-Glutamate + NADH + H+ (R00245, EC 1.2.1.88). Catalysed by 1-pyrroline-5-carboxylate dehydrogenase: rocA1.
* (S)-1-Pyrroline-5-carboxylate => L-Glutamate. (S)-1-Pyrroline-5-carboxylate + NAD+ + 2 H2O <=> L-Glutamate + NADH + H+ (R00707, EC 1.2.1.88). Catalysed by 1-pyrroline-5-carboxylate dehydrogenase: rocA1.
* L-1-Pyrroline-3-hydroxy-5-carboxylate => Hydroxyproline. Hydroxyproline + NAD+ <=> L-1-Pyrroline-3-hydroxy-5-carboxylate + NADH + H+ (R03291, EC 1.5.1.2). Catalysed by pyrroline-5-carboxylate reductase: proC.
* L-1-Pyrroline-3-hydroxy-5-carboxylate => Hydroxyproline. Hydroxyproline + NADP+ <=> L-1-Pyrroline-3-hydroxy-5-carboxylate + NADPH + H+ (R03293, EC 1.5.1.2). Catalysed by pyrroline-5-carboxylate reductase: proC.
* L-4-Hydroxyglutamate semialdehyde => L-erythro-4-Hydroxyglutamate. L-erythro-4-Hydroxyglutamate + NADH + H+ <=> L-4-Hydroxyglutamate semialdehyde + NAD+ + H2O (R05051, EC 1.2.1.88). Catalysed by 1-pyrroline-5-carboxylate dehydrogenase: rocA1.
* L-1-Pyrroline-3-hydroxy-5-carboxylate => L-erythro-4-Hydroxyglutamate. L-1-Pyrroline-3-hydroxy-5-carboxylate + NAD+ + 2 H2O <=> L-erythro-4-Hydroxyglutamate + NADH + H+ (R04444, EC 1.2.1.88). Catalysed by 1-pyrroline-5-carboxylate dehydrogenase: rocA1.
* L-1-Pyrroline-3-hydroxy-5-carboxylate => L-erythro-4-Hydroxyglutamate. L-1-Pyrroline-3-hydroxy-5-carboxylate + NADP+ + 2 H2O <=> L-erythro-4-Hydroxyglutamate + NADPH + H+ (R04445, EC 1.2.1.88). Catalysed by 1-pyrroline-5-carboxylate dehydrogenase: rocA1.
* Peptide => L-Proline. Peptide + H2O <=> L-Proline + Peptide (R00135, EC 3.4.11.5). Catalysed by proline iminopeptidase: pip2 (GCWB2_16005).

This pathway is Arginine and proline metabolism - Gordonia rubripertincta.
KEGG pathway gru00330
Class: Metabolism > Amino acid metabolism

[Modules complete in this genome]
* Proline biosynthesis, glutamate => proline (M00015)
* Proline degradation, proline => glutamate (M00970)
* Proline metabolism (M00972)
